Protein lipoylation via endogenous pathway in Acerihabitans arboris

Class: Protein modification. Proteins placed by automatic annotation (unreviewed entries).

Sub-pathway: protein N(6)-(lipoyl)lysine from octanoyl-[acyl-carrier-protein]
Step 1 of 2: lipoyl(octanoyl) transferase (EC 2.3.1.181). Genes: lipB (GRH90_08000, A0A845SIA6)
  octanoyl-[ACP] + L-lysyl-[protein] = N(6)-octanoyl-L-lysyl-[protein] + holo-[ACP] + H(+) [RHEA:17665]
Step 2 of 2: lipoyl synthase (EC 2.8.1.8). Genes: lipA (GRH90_07995, A0A845SCS9)
  [[Fe-S] cluster scaffold protein carrying a second [4Fe-4S](2+) cluster] + N(6)-octanoyl-L-lysyl-[protein] + 2 oxidized [2Fe-2S]-[ferredoxin] + 2 S-adenosyl-L-methionine + 4 H(+) = [[Fe-S] cluster scaffold protein] + N(6)-[(R)-dihydrolipoyl]-L-lysyl-[protein] + 4 Fe(3+) + 2 hydrogen sulfide + 2 5'-deoxyadenosine + 2 L-methionine + 2 reduced [2Fe-2S]-[ferredoxin] [RHEA:16585]
